Organism: Erysiphe pulchra. Proteins placed by automatic annotation (unreviewed entries).

Other members. Genes: EPUL_002495 (A0A2S4PUE9)

Pathway: terpenoid biosynthesis (secondary metabolite biosynthesis) in Erysiphe pulchra.
